One subsystem of EMBL GEMs Gelidibacter algens ACAM 536, a genome-scale metabolic model of Gelidibacter algens ACAM 536: 72 reactions and 4 genes.
The model file names no subsystems; reactions are grouped by the subsystem or pathway that their identifiers have in BiGG, VMH, KEGG or MetaCyc, so a group may be only a fragment of its pathway.

reaction | equation | compartment | EC | gene rule | PMID
LalaDgluMdap (tripeptide) transport via diffusion (extracellular to periplasm) | L-alanine-D-glutamate-meso-2,6-diaminoheptanedioate [extracellular space] ⇌ L-alanine-D-glutamate-meso-2,6-diaminoheptanedioate [periplasm] | several | - | - | -
Acetate transport via diffusion (extracellular to periplasm) | Acetate [extracellular space] ⇌ Acetate [periplasm] | several | - | WP_066431091.1 or WP_066435951.1 | -
D-alanyl-D-alanine (DalaDala) transport via diffusion (extracellular to periplasm) | D-Alanyl-D-alanine [extracellular space] ⇌ D-Alanyl-D-alanine [periplasm] | several | - | - | -
GlcNAc-anhMurNAc transport via diffusion (extracellular to periplasm) | N-Acetyl-D-glucosamine(anhydrous)N-Acetylmuramic acid [extracellular space] ⇌ N-Acetyl-D-glucosamine(anhydrous)N-Acetylmuramic acid [periplasm] | several | - | - | -
L-asparagine transport via diffusion (extracellular to periplasm) | L-Asparagine [extracellular space] ⇌ L-Asparagine [periplasm] | several | - | - | -
Arsenite transport via diffusion (extracellular to periplasm) | Arsenite [extracellular space] ⇌ Arsenite [periplasm] | several | - | - | -
Butyrate transport via diffusion (extracellular to periplasm) | Butyrate (n-C4:0) [extracellular space] ⇌ Butyrate (n-C4:0) [periplasm] | several | - | WP_066431091.1 or WP_066435951.1 | -
Calcium (Ca+2) transport via diffusion (extracellular to periplasm) | Calcium [extracellular space] ⇌ Calcium [periplasm] | several | 3.6.3.8 | WP_066431091.1 or WP_066435951.1 | -
Cadmium (Cd+2) transport via diffusion (extracellular to periplasm) | Cadmium [extracellular space] ⇌ Cadmium [periplasm] | several | - | WP_066431091.1 or WP_066435951.1 | -
L-Cysteinylglycine transport via diffusion (extracellular to periplasm) | Cys-Gly [extracellular space] ⇌ Cys-Gly [periplasm] | several | - | - | -
Citrate transport via diffusion (extracellular to periplasm) | Citrate [extracellular space] ⇌ Citrate [periplasm] | several | - | - | -
Cellobiose transport transport via diffusion extracellular to periplasm | Cellobiose [extracellular space] ⇌ Cellobiose [periplasm] | several | - | WP_066429681.1 | -
Cellobiose transport via permease | Cellobiose [periplasm] → Cellobiose [cytosol] | several | - | - | -
Chloride (Cl-1) transport via diffusion (extracellular to periplasm) | Chloride [extracellular space] ⇌ Chloride [periplasm] | several | - | WP_066431091.1 or WP_066435951.1 | -
CO2 transport via diffusion (extracellular to periplasm) | CO2 [extracellular space] ⇌ CO2 [periplasm] | several | - | WP_066431091.1 or WP_066435951.1 | -
Cobalt (Co+2) transport via diffusion (extracellular to periplasm) | Co2+ [extracellular space] ⇌ Co2+ [periplasm] | several | - | WP_066431091.1 or WP_066435951.1 | -
Copper (Cu+2) transport via diffusion (extracellular to periplasm) | Cu2+ [extracellular space] ⇌ Cu2+ [periplasm] | several | - | WP_066431091.1 or WP_066435951.1 | -
L-cysteine transport via diffusion (extracellular to periplasm) | L-Cysteine [extracellular space] ⇌ L-Cysteine [periplasm] | several | - | - | -
D-Alanine transport via diffusion (extracellular to periplasm) | D-Alanine [extracellular space] ⇌ D-Alanine [periplasm] | several | - | - | -
D-arabinose transport via diffusion (extracellular to periplasm) | D Arabinose [extracellular space] ⇌ D Arabinose [periplasm] | several | - | WP_066429681.1 | -
Ethanol transport via diffusion (extracellular to periplasm) | Ethanol [extracellular space] ⇌ Ethanol [periplasm] | several | - | WP_066431091.1 or WP_066435951.1 | -
Iron (II) transport via diffusion (extracellular to periplasm) | Fe2+ [extracellular space] ⇌ Fe2+ [periplasm] | several | - | WP_066431091.1 or WP_066435951.1 | -
Iron (III) transport via diffusion (extracellular to periplasm) | Fe3+ [extracellular space] ⇌ Fe3+ [periplasm] | several | - | WP_066431091.1 or WP_066435951.1 | -
Formate transport via diffusion (extracellular to periplasm) | Formate [extracellular space] ⇌ Formate [periplasm] | several | - | WP_066431091.1 or WP_066435951.1 | -
L-fucose transport via diffusion (extracellular to periplasm) | L-Fucose [extracellular space] ⇌ L-Fucose [periplasm] | several | - | - | -
D-glucose 1-phosphate transport via diffusion | D-Glucose 1-phosphate [extracellular space] ⇌ D-Glucose 1-phosphate [periplasm] | several | - | - | -
Glycero-3-phosphoethanolamine transport via diffusion (extracellular to periplasm) | Sn-Glycero-3-phosphoethanolamine [extracellular space] ⇌ Sn-Glycero-3-phosphoethanolamine [periplasm] | several | - | - | -
Glycerophoglycerol transport via diffusion (extracellular to periplasm) | Glycerophosphoglycerol [extracellular space] ⇌ Glycerophosphoglycerol [periplasm] | several | - | - | -
D-galactose 1-phosphate transport via diffusion (extracellular to periplasm) | Alpha-D-Galactose 1-phosphate [extracellular space] ⇌ Alpha-D-Galactose 1-phosphate [periplasm] | several | - | - | -
D-galactose transport via diffusion (extracellular to periplasm) | D-Galactose [extracellular space] ⇌ D-Galactose [periplasm] | several | - | - | -
D-gluconate transport via diffusion (extracellular to periplasm) | D-Gluconate [extracellular space] ⇌ D-Gluconate [periplasm] | several | - | - | -
Glucose transport via diffusion (extracellular to periplasm) | D-Glucose [extracellular space] ⇌ D-Glucose [periplasm] | several | - | - | -
D-glucuronat transport via diffusion (extracellular to periplasm) | D-Glucuronate [extracellular space] ⇌ D-Glucuronate [periplasm] | several | - | WP_066431091.1 or WP_066435951.1 | -
L-glutamine transport via diffusion (extracellular to periplasm) | L-Glutamine [extracellular space] ⇌ L-Glutamine [periplasm] | several | - | - | -
Glycerol-3-phosphate transport via diffusion (extracellular to periplasm) | Glycerol 3-phosphate [extracellular space] ⇌ Glycerol 3-phosphate [periplasm] | several | - | - | -
Glycolate transport via diffusion (extracellular to periplasm) | Glycolate [extracellular space] ⇌ Glycolate [periplasm] | several | - | - | -
Glycerol transport via diffusion (extracellular to periplasm) | Glycerol [extracellular space] ⇌ Glycerol [periplasm] | several | - | WP_066431091.1 or WP_066435951.1 | -
H2O transport via diffusion (extracellular to periplasm) | H2O [extracellular space] ⇌ H2O [periplasm] | several | - | WP_066431091.1 or WP_066434071.1 or WP_066435951.1 (can also be spontaneous) | -
H2s transport via diffusion (extracellular to periplasm) | Hydrogen sulfide [extracellular space] ⇌ Hydrogen sulfide [periplasm] | several | - | - | -
Hydrogen transport via diffusion (extracellular to periplasm) | H2 [extracellular space] ⇌ H2 [periplasm] | several | - | WP_066431091.1 or WP_066435951.1 | -
Proton transport via diffusion (extracellular to periplasm) | H+ [extracellular space] ⇌ H+ [periplasm] | several | - | WP_066431091.1 or WP_066435951.1 | -
Hypoxanthine transport via diffusion (extracellular to periplasm) | Hypoxanthine [extracellular space] ⇌ Hypoxanthine [periplasm] | several | - | WP_066431091.1 or WP_066435951.1 | -
L-isoleucine transport via diffusion (extracellular to periplasm) | L-Isoleucine [extracellular space] ⇌ L-Isoleucine [periplasm] | several | - | WP_066431091.1 or WP_066435951.1 | -
Inositol transport via diffusion (extracellular to periplasm) | Myo-Inositol [extracellular space] ⇌ Myo-Inositol [periplasm] | several | - | - | -
Potassium transport via diffusion (extracellular to periplasm) | Potassium [extracellular space] ⇌ Potassium [periplasm] | several | - | WP_066431091.1 or WP_066435951.1 | -
L-alanyl-D-glutamate transport via diffusion (extracellular to periplasm) | L-alanine-D-glutamate [extracellular space] ⇌ L-alanine-D-glutamate [periplasm] | several | - | - | -
Lactose transport via diffusion (extracellular to periplasm) | Lactose [extracellular space] ⇌ Lactose [periplasm] | several | - | - | -
L-leucine transport via diffusion (extracellular to periplasm) | L-Leucine [extracellular space] ⇌ L-Leucine [periplasm] | several | - | WP_066431091.1 or WP_066435951.1 | -
L-lysine transport via diffusion (extracellular to periplasm) | L-Lysine [extracellular space] ⇌ L-Lysine [periplasm] | several | - | WP_066431091.1 or WP_066435951.1 | -
Methanol transport via diffusion (extracellular to periplasm) | Methanol [extracellular space] ⇌ Methanol [periplasm] | several | - | WP_066431091.1 or WP_066435951.1 | -
Magnesium (Mg+2) transport via diffusion (extracellular to periplasm) | Magnesium [extracellular space] ⇌ Magnesium [periplasm] | several | - | WP_066431091.1 or WP_066435951.1 | -
Molybdate transport via diffusion (extracellular to periplasm) | Molybdate [extracellular space] ⇌ Molybdate [periplasm] | several | - | WP_066431091.1 or WP_066435951.1 | -
Nitrious oxide transport via diffusion (extracellular to periplasm) | Nitrous oxide [extracellular space] ⇌ Nitrous oxide [periplasm] | several | - | - | -
Sodium transport via diffusion (extracellular to periplasm) | Sodium [extracellular space] ⇌ Sodium [periplasm] | several | - | WP_066431091.1 or WP_066435951.1 | -
Ammonia transport via diffusion (extracellular to periplasm) | Ammonium [extracellular space] ⇌ Ammonium [periplasm] | several | - | WP_066431091.1 or WP_066435951.1 (can also be spontaneous) | -
Nickel transport via diffusion (extracellular to periplasm) | Nickel [extracellular space] ⇌ Nickel [periplasm] | several | - | WP_066431091.1 or WP_066435951.1 | -
NMN transport via diffusion (extracellular to periplasm) | NMN [extracellular space] ⇌ NMN [periplasm] | several | - | - | -
Nitrite transport via diffusion (extracellular to periplasm) | Nitrite [extracellular space] ⇌ Nitrite [periplasm] | several | - | WP_066431091.1 or WP_066435951.1 | -
Nitrate transport via diffusion (extracellular to periplasm) | Nitrate [extracellular space] ⇌ Nitrate [periplasm] | several | - | WP_066431091.1 or WP_066435951.1 | -
Nitric oxide transport via diffusion (extracellular to periplasm) | Nitric oxide [extracellular space] ⇌ Nitric oxide [periplasm] | several | - | - | -
Phosphate transport via diffusion (extracellular to periplasm) | Phosphate [extracellular space] ⇌ Phosphate [periplasm] | several | - | WP_066431091.1 or WP_066435951.1 | -
Propionate transport via diffusion | Propionate (n-C3:0) [extracellular space] ⇌ Propionate (n-C3:0) [periplasm] | several | - | WP_066431091.1 or WP_066435951.1 | -
L-Prolinylglycine transport via diffusion (extracellular to periplasm) | L-Prolinylglycine [extracellular space] ⇌ L-Prolinylglycine [periplasm] | several | - | - | -
Pyruvate transport via diffusion (extracellular to periplasm) | Pyruvate [extracellular space] ⇌ Pyruvate [periplasm] | several | - | WP_066431091.1 or WP_066435951.1 | -
Sulfite transport via diffusion (extracellular to periplasm) | Sulfite [extracellular space] ⇌ Sulfite [periplasm] | several | - | WP_066431091.1 or WP_066435951.1 | -
Sulfate transport via diffusion (extracellular to periplasm) | Sulfate [extracellular space] ⇌ Sulfate [periplasm] | several | - | WP_066431091.1 or WP_066435951.1 | -
Succinate transport via diffusion (extracellular to periplasm) | Succinate [extracellular space] ⇌ Succinate [periplasm] | several | - | - | -
Taurine transport via diffusion (extracellular to periplasm) | Taurine [extracellular space] ⇌ Taurine [periplasm] | several | - | WP_066431091.1 or WP_066435951.1 | -
Thiosulfate transport via diffusion (extracellular to periplasm) | Thiosulfate [extracellular space] ⇌ Thiosulfate [periplasm] | several | - | WP_066431091.1 or WP_066435951.1 | -
L-valine transport via diffusion (extracellular to periplasm) | L-Valine [extracellular space] ⇌ L-Valine [periplasm] | several | - | WP_066431091.1 or WP_066435951.1 | -
D-xylose transport via diffusion (extracellular to periplasm) | D-Xylose [extracellular space] ⇌ D-Xylose [periplasm] | several | - | - | -
Zinc (Zn+2) transport via diffusion (extracellular to periplasm) | Zinc [extracellular space] ⇌ Zinc [periplasm] | several | - | WP_066431091.1 or WP_066435951.1 | -

Genes: WP_066431091.1, WP_066435951.1, WP_066429681.1, WP_066434071.1

Subsystem: Transport, Outer Membrane Porin